Nucleotide interconversion in Mageeibacillus indolicus 0009 5
Subsystem of AGORA2 Mageeibacillus indolicus 0009 5, a genome-scale metabolic model of Mageeibacillus indolicus 0009 5, version 2.01. It holds 45 reactions and 24 genes.
Reactions are grouped by the subsystem they have in other AGORA2 strains.

1. Adenylate Kinase, EC 2.7.4.3
   AMP + ATP <=> 2 ADP  (cytoplasm)
   Genes: HMPREF1632_RS04495

2. ADPribose Diphosphatase, EC 3.6.1.13
   ADPribose + Water => AMP + 2 proton + alpha-D-Ribose 5-phosphate  (cytoplasm)
   Genes: HMPREF1632_RS03140

3. 3, 5-Bisphosphate Nucleotidase, EC 3.1.3.7, 3.1.3.97
   Water + adenosine 3,5-bismonophosphate(4-) => AMP + hydrogenphosphate  (cytoplasm)

4. ATPcytidine 5-Phosphotransferase, EC 2.7.1.213, 2.7.1.48
   ATP + Cytidine => ADP + CMP + proton  (cytoplasm)
   Genes: HMPREF1632_RS01370

5. cytidine kinase (GTP), EC 2.7.1.213, 2.7.1.48
   Cytidine + GTP => CMP + GDP + proton  (cytoplasm)
   Genes: HMPREF1632_RS01370

6. ITPcytidine 5-phosphotransferase, EC 2.7.4.14
   Cytidine + ITP(3-) => CMP + proton + IDP(3-)  (cytoplasm)
   Genes: HMPREF1632_RS00665

7. Cytidylate Kinase (CMP), EC 2.7.4.14, 2.7.4.25
   ATP + CMP <=> ADP + CDP  (cytoplasm)
   Genes: HMPREF1632_RS00665

8. Ribonucleoside-Diphosphate Reductase (CDP), EC 1.17.4.1
   CDP + Reduced thioredoxin => dCDP + Water + Oxidized thioredoxin  (cytoplasm)
   Genes: HMPREF1632_RS00335 or HMPREF1632_RS00330

9. Cytidylate Kinase (dCMP), EC 2.7.4.13, 2.7.4.14, 2.7.4.25
   ATP + dCMP <=> ADP + dCDP  (cytoplasm)
   Genes: HMPREF1632_RS00665 or HMPREF1632_RS00665

10. Deoxyadenosine Deaminase, EC 3.5.4.4
   2-deoxyadenosine + Water + proton => Deoxyinosine + Ammonium  (cytoplasm)
   Genes: HMPREF1632_RS02980

11. Deoxyguanylate Kinase (dGMP:ATP), EC 2.7.4.12, 2.7.4.13, 2.7.4.8
   ATP + dGMP <=> ADP + dGDP  (cytoplasm)
   Genes: HMPREF1632_RS04335

12. Deoxyuridine Kinase (ATP:Deoxyuridine), EC 2.7.1.145, 2.7.1.21
   ATP + Deoxyuridine => ADP + dUMP + proton  (cytoplasm)
   Genes: HMPREF1632_RS05440

13. Thymidylate Synthase, EC 2.1.1.45
   dUMP + 5,10-Methylenetetrahydrofolate => 7,8-Dihydrofolate + dTMP  (cytoplasm)
   Genes: HMPREF1632_RS02295

14. DTMP Kinase, EC 2.7.4.12, 2.7.4.13, 2.7.4.9
   ATP + dTMP => ADP + dTDP  (cytoplasm)
   Genes: HMPREF1632_RS00805

15. Nucleoside-Diphosphate Kinase (ATP:dTDP), EC 2.7.4.6
   ATP + dTDP <=> ADP + dTTP  (cytoplasm)

16. ATP:dUMP Phosphotransferase, EC 3.2.1.18
   ATP + dUMP <=> ADP + dUDP  (cytoplasm)
   Genes: HMPREF1632_RS01620

17. Deoxyuridine Phosphorylase, EC 2.4.2.1, 2.4.2.2, 2.4.2.3, 2.4.2.4
   Deoxyuridine + hydrogenphosphate <=> 2-Deoxy-D-ribose 1-phosphate + uracil  (cytoplasm)
   Genes: HMPREF1632_RS02970 or HMPREF1632_RS02995

18. Guanosine ribohydrolase, EC 3.2.2.1
   Guanosine + Water => Guanine + D-ribose  (cytoplasm)
   Genes: HMPREF1632_RS05120 or HMPREF1632_RS05125

19. IMP Dehydrogenase, EC 1.1.1.205
   Water + IMP + Nicotinamide adenine dinucleotide => proton + Nicotinamide adenine dinucleotide - reduced + Xanthosine 5-phosphate  (cytoplasm)
   Genes: HMPREF1632_RS01100

20. GMP Synthase, EC 6.3.5.2
   ATP + L-glutamine + Water + Xanthosine 5-phosphate => AMP + L-glutamate + GMP + 2 proton + Diphosphate  (cytoplasm)
   Genes: HMPREF1632_RS03535

21. Guanylate Kinase (GMP:ATP), EC 2.7.4.8
   ATP + GMP <=> ADP + GDP  (cytoplasm)
   Genes: HMPREF1632_RS04335

22. guanylate kinase (GMPdATP), EC 2.7.4.8
   dATP + GMP <=> dADP + GDP  (cytoplasm)
   Genes: HMPREF1632_RS04335

23. ATP:AMP Phosphotransferase Ec:2.7.4.11
   ATP + dAMP(2-) <=> ADP + dADP  (cytoplasm)
   Genes: HMPREF1632_RS04495

24. Inosine hydrolase, EC 3.2.2.8
   Water + Inosine => Hypoxanthine + D-ribose  (cytoplasm)
   Genes: HMPREF1632_RS05125 or HMPREF1632_RS05120

25. Nucleoside-Diphosphate Kinase (ATP:UDP), EC 2.7.4.6
   ATP + UDP <=> ADP + UTP  (cytoplasm)

26. CTP Synthase (NH3), EC 6.3.4.2
   ATP + Ammonium + UTP => ADP + CTP + 2 proton + hydrogenphosphate  (cytoplasm)

27. ribonucleoside-triphosphate reductase (CTP), EC 1.17.4.2
   CTP + Reduced thioredoxin => dCTP + Water + Oxidized thioredoxin  (cytoplasm)
   Genes: HMPREF1632_RS01175

28. UTPcytidine 5-phosphotransferase, EC 2.7.1.48
   Cytidine + UTP => CMP + proton + UDP  (cytoplasm)
   Genes: HMPREF1632_RS01370

29. ribonucleoside-triphosphate reductase (UTP), EC 1.17.4.2
   Reduced thioredoxin + UTP => dUTP + Water + Oxidized thioredoxin  (cytoplasm)
   Genes: HMPREF1632_RS01175

30. 5-Nucleotidase (DIMP)
   2-deoxyinosine 5-phosphate(2-) + Water => Deoxyinosine + hydrogenphosphate  (cytoplasm)
   Genes: HMPREF1632_RS01280

31. 5-Nucleotidase (dGMP), EC 3.1.3.5, 3.1.3.89
   dGMP + Water => Deoxyguanosine + hydrogenphosphate  (cytoplasm)
   Genes: HMPREF1632_RS01280

32. nucleoside-triphosphatase (GTP), EC 3.6.1.15, 3.6.1.5, 3.6.5.1
   GTP + Water => GDP + proton + hydrogenphosphate  (cytoplasm)
   Genes: HMPREF1632_RS03875

33. guanosine-3,5-bis(diphosphate) 3-diphosphatase, EC 3.1.7.2
   Water + Guanosine 3,5-bis(diphosphate) => GDP + Diphosphate  (cytoplasm)
   Genes: HMPREF1632_RS03445

34. Purine-Nucleoside Phosphorylase (Adenosine), EC 2.4.2.1
   Adenosine + hydrogenphosphate <=> Adenine + alpha-D-Ribose 1-phosphate  (cytoplasm)
   Genes: HMPREF1632_RS02970

35. Purine-Nucleoside Phosphorylase (Xanthosine), EC 2.4.2.-, 2.4.2.1
   hydrogenphosphate + xanthosine <=> alpha-D-Ribose 1-phosphate + Xanthine  (cytoplasm)
   Genes: HMPREF1632_RS02970

36. Ribonucleoside-Diphosphate Reductase (ADP), EC 1.17.4.1
   ADP + Reduced thioredoxin => dADP + Water + Oxidized thioredoxin  (cytoplasm)
   Genes: HMPREF1632_RS00335 or HMPREF1632_RS00330

37. Ribonucleoside-Diphosphate Reductase (GDP), EC 1.17.4.1
   GDP + Reduced thioredoxin => dGDP + Water + Oxidized thioredoxin  (cytoplasm)
   Genes: HMPREF1632_RS00335 or HMPREF1632_RS00330 or HMPREF1632_RS06595

38. Ribonucleoside-Diphosphate Reductase (UDP), EC 1.17.4.1
   Reduced thioredoxin + UDP => dUDP + Water + Oxidized thioredoxin  (cytoplasm)
   Genes: HMPREF1632_RS00335 or HMPREF1632_RS00330

39. ribonucleoside-triphosphate reductase (ATP), EC 1.17.4.2
   ATP + Reduced thioredoxin => dATP + Water + Oxidized thioredoxin  (cytoplasm)
   Genes: HMPREF1632_RS01175

40. ribonucleoside-triphosphate reductase (GTP), EC 1.17.4.2
   GTP + Reduced thioredoxin => dGTP + Water + Oxidized thioredoxin  (cytoplasm)
   Genes: HMPREF1632_RS01175

41. Nucleoside triphosphate tripolyhydrolase, EC 3.1.5.1
   dGTP + Water => Deoxyguanosine + triphosphate(5-)  (cytoplasm)
   Genes: HMPREF1632_RS00345

42. adenylate kinase (Inorganic triphosphate), EC 2.7.4.3
   AMP + triphosphate(5-) <=> ADP + Diphosphate  (cytoplasm)
   Genes: HMPREF1632_RS04495

43. Thymidine Kinase (ATP:Thymidine), EC 2.7.1.145, 2.7.1.21
   ATP + Thymidine => ADP + dTMP + proton  (cytoplasm)
   Genes: HMPREF1632_RS05440

44. UMP Kinase, EC 2.7.4.14, 2.7.4.22, 2.7.4.4
   ATP + UMP <=> ADP + UDP  (cytoplasm)
   Genes: HMPREF1632_RS01620

45. Xanthosine hydrolase, EC 3.2.2.8
   Water + xanthosine => D-ribose + Xanthine  (cytoplasm)
   Genes: HMPREF1632_RS05120 or HMPREF1632_RS05125